Pathway: alpha-Linolenic acid metabolism - Photorhabdus luminescens
KEGG pathway plui00592
Organism: Photorhabdus luminescens (Prokaryotes > Bacteria > Enterobacteria > Photorhabdus)
The steps and any description are KEGG's general ones. This genome's genes are matched to them by orthology.
Class: Metabolism > Lipid metabolism

Reactions:
3-Oxo-OPC8-CoA => OPC6-CoA. OPC6-CoA + Acetyl-CoA <=> CoA + 3-Oxo-OPC8-CoA (R07891, EC 2.3.1.16). Catalysed by acetyl-CoA acyltransferase: CE143_16545, CE143_22360.
3-Oxo-OPC6-CoA => OPC4-CoA. OPC4-CoA + Acetyl-CoA <=> CoA + 3-Oxo-OPC6-CoA (R07895, EC 2.3.1.16). Catalysed by acetyl-CoA acyltransferase: CE143_16545, CE143_22360.
3-Oxo-OPC4-CoA => (+)-7-Isojasmonic acid CoA. (+)-7-Isojasmonic acid CoA + Acetyl-CoA <=> CoA + 3-Oxo-OPC4-CoA (R07899, EC 2.3.1.16). Catalysed by acetyl-CoA acyltransferase: CE143_16545, CE143_22360.
